# Nutrient uptake > phosphorus assimilation > phosphate uptake > phosphate transporter (PHO1)

Organism: Carica papaya
Source: MapMan bin assignment (PLAZA 5.0)

Genes assigned to this bin (7):
- Cpa.g.c28082.3
- Cpa.g.c28082.5
- Cpa.g.sc1.242
- Cpa.g.sc1.59
- Cpa.g.sc14.107
- Cpa.g.sc44.30
- Cpa.g.sc480.1

Identifier: 25.3.2.2
Parent bin: Nutrient uptake > phosphorus assimilation > phosphate uptake
